Carbamoyl phosphate degradation in Anaerobranca gottschalkii DSM 13577

Class: Metabolic intermediate metabolism. Proteins placed by automatic annotation (unreviewed entries).

Sub-pathway: CO(2) and NH(3) from carbamoyl phosphate
Step 1 of 1: carbamate kinase (EC 2.7.2.2). Genes: SAMN03080614_10172 (A0A1I0A4J5)
  hydrogencarbonate + NH4(+) + ATP = carbamoyl phosphate + ADP + H2O + H(+) [RHEA:10152]
